Citrate cycle (TCA cycle) - Caballeronia cordobensis
KEGG pathway bue00020
Organism: Caballeronia cordobensis (Prokaryotes > Bacteria > Betaproteobacteria > Caballeronia)
The steps and any description are KEGG's general ones. This genome's genes are matched to them by orthology.
Class: Metabolism > Carbohydrate metabolism

Citrate cycle (TCA cycle, Krebs cycle) (module M00009, complete in this genome)
1) Acetyl-CoA + Oxaloacetate <=> Citrate. Citrate + CoA <=> Acetyl-CoA + H2O + Oxaloacetate (R00351, EC 2.3.3.1). Catalysed by citrate synthase: BRPE67_BCDS15600, BRPE67_CCDS06040, BRPE67_CCDS04640, BRPE67_DCDS10660.
2) Citrate <=> Isocitrate. Citrate <=> cis-Aconitate + H2O (R01325, EC 4.2.1.3). Catalysed by aconitate hydratase: BRPE67_BCDS15720, BRPE67_CCDS13470; aconitate hydratase 2 / 2-methylisocitrate dehydratase: BRPE67_CCDS02710. Then: Isocitrate <=> cis-Aconitate + H2O (R01900, EC 4.2.1.3). Catalysed by aconitate hydratase: BRPE67_BCDS15720, BRPE67_CCDS13470; aconitate hydratase 2 / 2-methylisocitrate dehydratase: BRPE67_CCDS02710. Alternatively: Citrate <=> Isocitrate (R01324, EC 4.2.1.3). Catalysed by aconitate hydratase: BRPE67_BCDS15720, BRPE67_CCDS13470; aconitate hydratase 2 / 2-methylisocitrate dehydratase: BRPE67_CCDS02710.
3) Isocitrate => 2-Oxoglutarate. Isocitrate + NADP+ <=> Oxalosuccinate + NADPH + H+ (R01899, EC 1.1.1.42). Catalysed by isocitrate dehydrogenase: BRPE67_BCDS00840, BRPE67_ACDS05290. Then: Oxalosuccinate <=> 2-Oxoglutarate + CO2 (R00268, EC 1.1.1.42). Catalysed by isocitrate dehydrogenase: BRPE67_BCDS00840, BRPE67_ACDS05290. Alternatively: Isocitrate + NADP+ <=> 2-Oxoglutarate + CO2 + NADPH + H+ (R00267, EC 1.1.1.42). Catalysed by isocitrate dehydrogenase: BRPE67_BCDS00840, BRPE67_ACDS05290.
4) 2-Oxoglutarate + Enzyme N6-(lipoyl)lysine => [Dihydrolipoyllysine-residue succinyltransferase] S-succinyldihydrolipoyllysine. 2-Oxoglutarate + Thiamin diphosphate <=> 3-Carboxy-1-hydroxypropyl-ThPP + CO2 (R00621, EC 1.2.4.2). Catalysed by 2-oxoglutarate dehydrogenase E1 component: BRPE67_BCDS04460, BRPE67_ACDS16650. Then: 3-Carboxy-1-hydroxypropyl-ThPP + Enzyme N6-(lipoyl)lysine <=> [Dihydrolipoyllysine-residue succinyltransferase] S-succinyldihydrolipoyllysine + Thiamin diphosphate (R03316, EC 1.2.4.2). Catalysed by 2-oxoglutarate dehydrogenase E1 component: BRPE67_BCDS04460, BRPE67_ACDS16650. Alternatively: 2-Oxoglutarate + Enzyme N6-(lipoyl)lysine <=> [Dihydrolipoyllysine-residue succinyltransferase] S-succinyldihydrolipoyllysine + CO2 (R01700, EC 1.2.4.2). Catalysed by 2-oxoglutarate dehydrogenase E1 component: BRPE67_BCDS04460, BRPE67_ACDS16650.
5) [Dihydrolipoyllysine-residue succinyltransferase] S-succinyldihydrolipoyllysine <=> Succinyl-CoA + Enzyme N6-(dihydrolipoyl)lysine. Succinyl-CoA + Enzyme N6-(dihydrolipoyl)lysine <=> CoA + [Dihydrolipoyllysine-residue succinyltransferase] S-succinyldihydrolipoyllysine (R02570, EC 2.3.1.61). Catalysed by 2-oxoglutarate dehydrogenase E2 component (dihydrolipoamide succinyltransferase): BRPE67_ACDS16640.
6) Enzyme N6-(dihydrolipoyl)lysine <=> Enzyme N6-(lipoyl)lysine. Enzyme N6-(dihydrolipoyl)lysine + NAD+ <=> Enzyme N6-(lipoyl)lysine + NADH + H+ (R07618, EC 1.8.1.4). Catalysed by dihydrolipoyl dehydrogenase: BRPE67_DCDS12990, BRPE67_BCDS01730, BRPE67_BCDS09520, BRPE67_ACDS09130, BRPE67_ACDS16630.
7) Succinyl-CoA <=> Succinate. ATP + Succinate + CoA <=> ADP + Orthophosphate + Succinyl-CoA (R00405, EC 6.2.1.5). Catalysed by succinyl-CoA synthetase alpha subunit: BRPE67_ACDS04470, BRPE67_BCDS14560; succinyl-CoA synthetase beta subunit: sucC (BRPE67_ACDS04460), sucC (BRPE67_BCDS14550). Alternatively: Succinyl-CoA + Acetate <=> Acetyl-CoA + Succinate (R10343, EC 2.8.3.18). Catalysed by succinyl-CoA:acetate CoA-transferase: BRPE67_BCDS12510.
8) Succinate <=> Fumarate. Quinone + Succinate <=> Hydroquinone + Fumarate (R02164, EC 1.3.5.1). Catalysed by succinate dehydrogenase flavoprotein subunit: BRPE67_BCDS15630, BRPE67_CCDS01310; succinate dehydrogenase iron-sulfur subunit: BRPE67_BCDS15620, BRPE67_CCDS01320; succinate dehydrogenase cytochrome b subunit: BRPE67_BCDS15650, BRPE67_CCDS01290; succinate dehydrogenase membrane anchor subunit: BRPE67_BCDS15640, BRPE67_CCDS01300.
9) Fumarate <=> (S)-Malate. (S)-Malate <=> Fumarate + H2O (R01082, EC 4.2.1.2). Catalysed by fumarate hydratase, class I: BRPE67_ACDS09400; fumarate hydratase, class II: fumC (BRPE67_BCDS04870), fumC (BRPE67_ACDS20070).
10) (S)-Malate <=> Oxaloacetate. (S)-Malate + NAD+ <=> Oxaloacetate + NADH + H+ (R00342, EC 1.1.1.37). Catalysed by malate dehydrogenase: mdh (BRPE67_BCDS15670).

Pyruvate oxidation, pyruvate => acetyl-CoA (module M00307, complete in this genome)
1) Pyruvate + Thiamin diphosphate => 2-(alpha-Hydroxyethyl)thiamine diphosphate. Pyruvate + Thiamin diphosphate <=> 2-(alpha-Hydroxyethyl)thiamine diphosphate + CO2 (R00014, EC 1.2.4.1). Catalysed by pyruvate dehydrogenase E1 component: BRPE67_BCDS06060, BRPE67_ACDS09110.
2) 2-(alpha-Hydroxyethyl)thiamine diphosphate + Enzyme N6-(lipoyl)lysine <=> [Dihydrolipoyllysine-residue acetyltransferase] S-acetyldihydrolipoyllysine + Thiamin diphosphate (R03270, EC 1.2.4.1). Catalysed by pyruvate dehydrogenase E1 component: BRPE67_BCDS06060, BRPE67_ACDS09110.
3) [Dihydrolipoyllysine-residue acetyltransferase] S-acetyldihydrolipoyllysine <=> Acetyl-CoA + Enzyme N6-(dihydrolipoyl)lysine. Acetyl-CoA + Enzyme N6-(dihydrolipoyl)lysine <=> CoA + [Dihydrolipoyllysine-residue acetyltransferase] S-acetyldihydrolipoyllysine (R02569, EC 2.3.1.12). Catalysed by pyruvate dehydrogenase E2 component (dihydrolipoyllysine-residue acetyltransferase): BRPE67_DCDS00140, BRPE67_ACDS09120.
- Alternative to steps 1-3: Pyruvate => Acetyl-CoA. Pyruvate + CoA + NAD+ <=> Acetyl-CoA + CO2 + NADH + H+ (R00209, EC 1.2.1.104). Catalysed by pyruvate dehydrogenase E1 component: BRPE67_BCDS06060, BRPE67_ACDS09110; dihydrolipoyl dehydrogenase: BRPE67_DCDS12990, BRPE67_BCDS01730, BRPE67_BCDS09520, BRPE67_ACDS09130, BRPE67_ACDS16630; pyruvate dehydrogenase E2 component (dihydrolipoyllysine-residue acetyltransferase): BRPE67_DCDS00140, BRPE67_ACDS09120.
4) Enzyme N6-(dihydrolipoyl)lysine <=> Enzyme N6-(lipoyl)lysine. Reaction R07618 (BRPE67_DCDS12990, BRPE67_BCDS01730, BRPE67_BCDS09520, BRPE67_ACDS09130, BRPE67_ACDS16630), as in step 6 of module M00009.

Further reactions
- Oxaloacetate => Phosphoenolpyruvate. GTP + Oxaloacetate <=> GDP + Phosphoenolpyruvate + CO2 (R00431, EC 4.1.1.32). Catalysed by phosphoenolpyruvate carboxykinase (GTP): pckG (BRPE67_ACDS00200).
- Oxaloacetate => Phosphoenolpyruvate. ITP + Oxaloacetate <=> IDP + Phosphoenolpyruvate + CO2 (R00726, EC 4.1.1.32). Catalysed by phosphoenolpyruvate carboxykinase (GTP): pckG.

Modules complete in this genome
- Citrate cycle, first carbon oxidation, oxaloacetate => 2-oxoglutarate (M00010)
- Citrate cycle, second carbon oxidation, 2-oxoglutarate => oxaloacetate (M00011)
- Gluconeogenesis, oxaloacetate => fructose-6P (M00003)
- Citrate cycle (TCA cycle, Krebs cycle) (M00009)
- Pyruvate oxidation, pyruvate => acetyl-CoA (M00307)
- Methylcitrate cycle (M00982)
